Organism: Prasinoderma coloniale
Source: MapMan bin assignment (PLAZA 5.0)

Genes assigned to this bin (1):
- PRCOL_00006876

MapMan bin: Protein translocation > chloroplast > outer envelope TOC translocation system > receptor GTPase (Toc33/Toc34)
Identifier: 23.1.2.3
Parent bin: Protein translocation > chloroplast > outer envelope TOC translocation system
